A KEGG organism pathway
Organism: Alkalitalea saponilacus (Prokaryotes > Bacteria > Bacteroidota > Alkalitalea)
Genes are placed on KEGG's reference pathway by orthology. The organism may not use every step.
Only part of this genome's gene assignments is listed here.

Interactions and regulation (reference wiring, genes placed by orthology):
  Key: -> activation, -| inhibition, => induced expression, =| repressed expression, --- binding, -+- dissociation, ..> indirect effect, -/- lost interaction, ... state change.
  CDL62_03860 [cheA]/CDL62_07710 [cheA] -> CDL62_03840 [cheB] group (CDL62_03840 [cheB], CDL62_07740 [cheB], CDL62_07760 [cheB], CDL62_01355 [cheBR]) (phosphorylation)
  CDL62_03840 [cheB] group -> CDL62_05650 [mcp] (demethylation, inhibition)
  CDL62_05650 [mcp] -> CDL62_03860 [cheA]/CDL62_07710 [cheA]
  CDL62_07735 [cheD] -> CDL62_05650 [mcp]
  CDL62_03845 [cheR] group (CDL62_03845 [cheR], CDL62_07725 [cheR], CDL62_07750 [cheR], CDL62_07755 [cheR], CDL62_01355 [cheBR]) -> CDL62_05650 [mcp] (methylation, inhibition)

Genes:
  CDL62_03845: chemotaxis protein CheR [K00575; EC 2.1.1.80]
  CDL62_07725: chemotaxis protein CheR [K00575; EC 2.1.1.80]
  CDL62_07750: chemotaxis protein CheR [K00575; EC 2.1.1.80]
  CDL62_07755: hypothetical protein [K00575; EC 2.1.1.80]
  CDL62_05650: hypothetical protein [K03406]
  CDL62_03860: chemotaxis protein CheA [K03407; EC 2.7.13.3]
  CDL62_07710: chemotaxis protein CheA [K03407; EC 2.7.13.3]
  CDL62_07735: chemotaxis protein CheD [K03411; EC 3.5.1.44]
  CDL62_03840: chemotaxis response regulator protein-glutamate methylesterase [K03412; EC 3.1.1.61, 3.5.1.44]
  CDL62_07740: chemotaxis response regulator protein-glutamate methylesterase [K03412; EC 3.1.1.61, 3.5.1.44]
  CDL62_07760: chemotaxis protein CheB [K03412; EC 3.1.1.61, 3.5.1.44]
  CDL62_01355: chemotaxis protein CheB [K13924; EC 2.1.1.80, 3.1.1.61]

The pathway described above: Bacterial chemotaxis - Alkalitalea saponilacus
KEGG pathway asx02030
Class: Cellular Processes > Cell motility
